MapMan bin: DNA damage response > homologous recombination repair (HR) > repair factor (MDC1)
Species: Beta vulgaris
Database: MapMan bin assignment (PLAZA 5.0)
Identifier: 14.3.5
Parent bin: DNA damage response > homologous recombination repair (HR)

Genes assigned to this bin (2):
- EL10Ac3g06541
- EL10Ac7g17452
